Flp/Tad pili in Caballeronia insecticola RPE64

Genome GCF_000402035.1 (Betaproteobacteria); 10 of 12 orthologous groups present.

- CpaA, Flp/Tad pilus assembly peptidase CpaA/TadV (COG4960): BRPE64_RS18930 (WP_016355128.1, 169 aa), BRPE64_RS26085 (WP_016347950.1, 167 aa)
- CpaB, Flp/Tad pilus assembly protein CpaB/RcpC (COG3745): BRPE64_RS18935 (WP_016355129.1, 317 aa), BRPE64_RS26095 (WP_016347952.1, 312 aa)
- CpaC, Flp/Tad pilus assembly secretin CpaC/RcpA (COG4964): BRPE64_RS18940 (WP_232519265.1, 442 aa), BRPE64_RS26100 (WP_044043311.1, 420 aa)
- CpaE, Flp/Tad pilus assembly ATPase CpaE/TadZ, contains N-terminal REC/TadZ_N domain (COG4963): BRPE64_RS18950 (WP_016355132.1, 405 aa), BRPE64_RS26105 (WP_144063575.1, 417 aa)
- CpaF, Flp/Tad pilus assembly ATPase CpaF/TadA (COG4962): BRPE64_RS18955 (WP_016355133.1, 467 aa), BRPE64_RS26110 (WP_016347955.1, 460 aa)
- Flp, Flp/Tad pilus pilin protein Flp (COG3847): BRPE64_RS18925 (WP_016355127.1, 58 aa), BRPE64_RS26080 (WP_016347949.1, 58 aa)
- TadB, Flp/Tad pilus assembly platform protein TadB (COG4965): BRPE64_RS18960 (WP_016355134.1, 324 aa), BRPE64_RS26115 (WP_016347956.1, 317 aa), BRPE64_RS27355 (WP_016348220.1, 296 aa)
- TadC, Flp/Tad pilus assembly platform protein TadC (COG2064): BRPE64_RS18965 (WP_016355135.1, 319 aa), BRPE64_RS26120 (WP_069915732.1, 317 aa)
- TadD, Flp/Tad pilus assembly pilotin TadD, contains TPR repeats (COG5010): BRPE64_RS07340 (WP_144063335.1, 644 aa), BRPE64_RS11245 (WP_016346241.1, 546 aa), BRPE64_RS18970 (WP_016355136.1, 296 aa), BRPE64_RS22990 (WP_016347277.1, 692 aa), BRPE64_RS25155 (WP_016347745.1, 387 aa), BRPE64_RS26050 (WP_016347941.1, 646 aa), BRPE64_RS26125 (WP_144063545.1, 244 aa), BRPE64_RS31895 (WP_051180345.1, 846 aa)
- TadE, Flp/Tad pilus assembly protein TadE/TadG (TadG includes C-terminal von Willebrand factor A (vWFA) domain) (COG4961): BRPE64_RS26090 (WP_016347951.1, 157 aa)
Not found in this genome: RcpB (COG6008), TadF (COG6007)
